One subsystem of EMBL GEMs Streptomyces varsoviensis NRRL ISP 5346, a genome-scale metabolic model of Streptomyces varsoviensis NRRL ISP 5346: 6 reactions and 6 genes.
The model file names no subsystems; reactions are grouped by the subsystem or pathway that their identifiers have in BiGG, VMH, KEGG or MetaCyc, so a group may be only a fragment of its pathway.

1. Lysine oxygenase, EC 1.13.12.2
   L-Lysine + O2 → CO2 + H+ + H2O + 5-Aminopentanamide  (cytosol)
   Genes: WP_030881525.1

2. APENTAMAH, EC 3.5.1.30
   H2O + 5-Aminopentanamide → 5-Aminopentanoate + Ammonia  (cytosol)
   Genes: WP_030881522.1

3. 5-aminopentanoate:2-oxoglutarate aminotransferase, EC 2.6.1.48
   2-Oxoglutarate + 5-Aminopentanoate ⇌ L-Glutamate + 5-Oxopentanoate  (cytosol)
   Genes: WP_030890294.1

4. Glutarate-semialdehyde:NAD+ oxidoreductase, EC 1.2.1.20
   H2O + NAD+ + 5-Oxopentanoate → 2 H+ + NADH + Glutarate  (cytosol)
   Genes: WP_005315736.1 or WP_078644120.1

5. Glutaryl-CoA synthetase, EC 6.2.1.6
   ATP + CoA + Glutarate → ADP + Phosphate + Glutaryl-CoA  (cytosol)

6. Glutaryl-CoA dehydrogenase (citosol), EC 1.3.99.7
   FAD + H+ + Glutaryl-CoA → Crotonoyl-CoA + CO2 + FADH2  (cytosol)
   Genes: WP_030886784.1

Subsystem: Lysine metabolism